non-homologous end joining pathway of double-strand break repair
Chlorocebus sabaeus, Rat Genome Database Pathway Ontology annotations

A specific pathway for repair of double-strand breaks. Possibly constitutive, it is the most important pathway in mammalian cells and plays an important role in mitotically replicating cells.

Identifier: PW:0000203
Parent terms: is a double-strand DNA repair pathway
Evidence codes: ISO sequence orthology

Genes annotated directly (16):
- XRCC5 (X-ray repair cross complementing 5): ISO PMID:20192759
- XRCC6 (X-ray repair cross complementing 6): ISO PMID:20192759
- TP53BP1 (tumor protein p53 binding protein 1): ISO PMID:24326623
- APLF (aprataxin and PNKP like factor): ISO PMID:20192759
- RIF1 (replication timing regulatory factor 1): ISO PMID:24326623
- PRKDC (protein kinase, DNA-activated, catalytic subunit): ISO PMID:20192759
- DNTT (DNA nucleotidylexotransferase): ISO PMID:20192759
- XRCC4 (X-ray repair cross complementing 4): ISO PMID:20192759
- RBBP8 (RB binding protein 8, endonuclease): ISO PMID:19633668
- POLM (DNA polymerase mu): ISO PMID:20192759
- APTX (aprataxin): ISO PMID:20192759
- POLL (DNA polymerase lambda): ISO PMID:20192759
- LIG4 (DNA ligase 4): ISO PMID:20192759
- NHEJ1 (non-homologous end joining factor 1): ISO PMID:20192759
- DCLRE1C (DNA cross-link repair 1C): ISO PMID:20192759
- PNKP (polynucleotide kinase 3'-phosphatase): ISO PMID:20192759
